Pathway: Homologous recombination - Pseudorhodobacter turbinis
KEGG pathway pseb03440
Organism: Pseudorhodobacter turbinis (Prokaryotes > Bacteria > Alphaproteobacteria > Pseudorhodobacter)
Genes are placed on KEGG's reference pathway by orthology. The organism may not use every step.
Class: Genetic Information Processing > Replication and repair

Genes
recJ (EOK75_12440): single-stranded-DNA-specific exonuclease RecJ [K07462; EC 3.1.-.-]
ssb (EOK75_14310): single-stranded DNA-binding protein [K03111]
recF (EOK75_05840): DNA replication/repair protein RecF [K03629]
recO (EOK75_15215): DNA repair protein RecO [K03584]
recR (EOK75_11385): recombination protein RecR [K06187]
recA (EOK75_13645): recombinase RecA [K03553]
polA (EOK75_04890): DNA polymerase I [K02335; EC 2.7.7.7]
ruvA (EOK75_05020): Holliday junction branch migration protein RuvA [K03550]
ruvB (EOK75_05015): Holliday junction branch migration DNA helicase RuvB [K03551; EC 5.6.2.4]
ruvC (EOK75_05025): crossover junction endodeoxyribonuclease RuvC [K01159; EC 3.1.21.10]
recG (EOK75_13935): ATP-dependent DNA helicase RecG [K03655; EC 5.6.2.4]
dnaE (EOK75_17065): DNA polymerase III subunit alpha [K02337; EC 2.7.7.7]
EOK75_05835: DNA polymerase III subunit beta [K02338; EC 2.7.7.7]
EOK75_11395: DNA polymerase III subunit gamma/tau [K02343; EC 2.7.7.7]
EOK75_08020: DNA polymerase III subunit delta [K02340; EC 2.7.7.7]
EOK75_12815: DNA polymerase III subunit delta' [K02341; EC 2.7.7.7]
dnaQ (EOK75_08555): DNA polymerase III subunit epsilon [K02342; EC 2.7.7.7]
EOK75_05115: DNA polymerase III subunit epsilon [K02342; EC 2.7.7.7]
EOK75_12915: DNA polymerase III subunit chi [K02339; EC 2.7.7.7]
EOK75_05065: primosomal protein N' [K04066; EC 5.6.2.4]
